AMP biosynthesis via salvage pathway in Profundibacter amoris

Class: Purine metabolism. Proteins placed by automatic annotation (unreviewed entries).

Sub-pathway: AMP from ADP
Step 1 of 1: adenylate kinase (EC 2.7.4.3). Genes: adk (BAR1_00675, A0A347UCK0)
  AMP + ATP = 2 ADP [RHEA:12973]

Sub-pathway: AMP from adenine
Step 1 of 1: adenine phosphoribosyltransferase (EC 2.4.2.7). Genes: apt (BAR1_03595, A0A347UE14)
  AMP + diphosphate = 5-phospho-alpha-D-ribose 1-diphosphate + adenine [RHEA:16609]
